Organism: Marinifilum breve. Proteins placed by automatic annotation (unreviewed entries).

Sub-pathway: alpha-ribazole from 5,6-dimethylbenzimidazole
Step 1 of 2: nicotinate-nucleotide--dimethylbenzimidazole phosphoribosyltransferase (EC 2.4.2.21). Genes: cobT (DF185_04610, A0A2V3ZZ71), cobT (DF185_04615, A0A2V4A030)
  5,6-dimethylbenzimidazole + nicotinate beta-D-ribonucleotide = alpha-ribazole 5'-phosphate + nicotinate + H(+) [RHEA:11196]

Pathway: alpha-ribazole biosynthesis (nucleoside biosynthesis) in Marinifilum breve.
